A KEGG organism pathway
Organism: Mucilaginibacter sabulilitoris (Prokaryotes > Bacteria > Bacteroidota > Mucilaginibacter)
Derived from the reference map by orthology, which does not show that the pathway is active here.

[Genes]
SNE25_24080: formylglycine-generating enzyme family protein [K13444; EC 1.8.3.7]
SNE25_04770: TMEM175 family protein [K24915]
SNE25_15845: TMEM175 family protein [K24915]
SNE25_23480: TMEM175 family protein [K24915]
SNE25_28055: TMEM175 family protein [K24915]
SNE25_01875: glycoside hydrolase family 30 beta sandwich domain-containing protein [K01201; EC 3.2.1.45]
SNE25_07335: glycoside hydrolase family 30 protein [K01201; EC 3.2.1.45]
SNE25_19010: alpha-N-acetylglucosaminidase [K01205; EC 3.2.1.50]
SNE25_26050: alpha-N-acetylglucosaminidase [K01205; EC 3.2.1.50]
SNE25_02250: alpha-L-fucosidase [K01206; EC 3.2.1.51]
SNE25_04860: alpha-L-fucosidase [K01206; EC 3.2.1.51]
SNE25_05780: alpha-L-fucosidase [K01206; EC 3.2.1.51]
SNE25_11050: alpha-L-fucosidase [K01206; EC 3.2.1.51]
SNE25_16255: alpha-L-fucosidase [K01206; EC 3.2.1.51]
SNE25_17080: alpha-L-fucosidase [K01206; EC 3.2.1.51]
SNE25_17095: alpha-L-fucosidase [K01206; EC 3.2.1.51]
SNE25_23350: alpha-L-fucosidase [K01206; EC 3.2.1.51]
SNE25_25530: alpha-L-fucosidase [K01206; EC 3.2.1.51]
SNE25_01420: family 20 glycosylhydrolase [K12373; EC 3.2.1.52]
SNE25_12650: beta-N-acetylhexosaminidase [K12373; EC 3.2.1.52]
SNE25_15040: family 20 glycosylhydrolase [K12373; EC 3.2.1.52]
SNE25_17090: family 20 glycosylhydrolase [K12373; EC 3.2.1.52]
SNE25_18800: beta-N-acetylhexosaminidase [K12373; EC 3.2.1.52]
SNE25_22200: beta-N-acetylhexosaminidase [K12373; EC 3.2.1.52]
SNE25_23325: beta-N-acetylhexosaminidase [K12373; EC 3.2.1.52]
SNE25_25515: family 20 glycosylhydrolase [K12373; EC 3.2.1.52]
SNE25_26290: family 20 glycosylhydrolase [K12373; EC 3.2.1.52]
SNE25_26320: beta-N-acetylhexosaminidase [K12373; EC 3.2.1.52]
SNE25_26660: family 20 glycosylhydrolase [K12373; EC 3.2.1.52]
SNE25_29295: family 20 glycosylhydrolase [K12373; EC 3.2.1.52]
SNE25_25900: sialidase family protein [K01186; EC 3.2.1.18]
SNE25_13580: N(4)-(beta-N-acetylglucosaminyl)-L-asparaginase [K01444; EC 3.5.1.26]

The pathway described above: Lysosome - Mucilaginibacter sabulilitoris
KEGG pathway msab04142
Class: Cellular Processes > Transport and catabolism
